UMP biosynthesis via salvage pathway in Inhella crocodyli

Class: Pyrimidine metabolism. Proteins placed by automatic annotation (unreviewed entries).

Sub-pathway: UMP from uracil
Step 1 of 1: uracil phosphoribosyltransferase (EC 2.4.2.9). Genes: upp (EOD73_03610, A0A3S2V4G8)
  UMP + diphosphate = 5-phospho-alpha-D-ribose 1-diphosphate + uracil [RHEA:13017]

Sub-pathway: UMP from uridine
Step 1 of 1: uridine/cytidine kinase (EC 2.7.1.48). Genes: udk (EOD73_10240, A0A437LM24)
  cytidine + ATP = CMP + ADP + H(+) [RHEA:24674]
  uridine + ATP = UMP + ADP + H(+) [RHEA:16825]
